Glutathione biosynthesis in Ancylostoma ceylanicum

Class: Sulfur metabolism. Proteins placed by automatic annotation (unreviewed entries).

Sub-pathway: glutathione from L-cysteine and L-glutamate
Step 1 of 2: glutamate--cysteine ligase (EC 6.3.2.2). Genes: gclc (C1KBE8), Acey_s0084.g1747 (Y032_0084g1747, A0A016TQN6), ANCCEY_09480 (A0A0D6LUV4)
  L-cysteine + L-glutamate + ATP = gamma-L-glutamyl-L-cysteine + ADP + phosphate + H(+) [RHEA:13285]

Not placed at a step:
Other members. Genes: gclm (C1KBE7), Acey_s0023.g708 (Y032_0023g708, A0A016UWG0)
